Organism: Saccharomyces cerevisiae

Inferred computationally, by protein orthology, from the curated human pathway; names of forms and residue numbers follow that pathway's proteins.

Steps (the source gives no order; links and order are inferred where one step's product is used by another):

(1) PFKFKB dimer phosphorylates Fru(6)P
Equation: ATP + Fru(6)P → H+ + ADP + D-Fructose 2,6-bisphosphate
Compartment: cytosol
Enzyme or catalyst: PFKFB dimers, 6-phosphofructo-2-kinase activity (active unit: PFKFB monomers) (EC 2.7.1.105)
Positive regulators: D-Fructose 2,6-bisphosphate
Where:
  Fru(6)P = beta-D-fructofuranose 6-phosphate(2-)
  D-Fructose 2,6-bisphosphate = beta-D-fructofuranose 2,6-bisphosphate(4-)
  PFKFB dimers = any of PFKFB1 dimer, PFKFB2 dimer, PFKFB3 dimer, PFKFB4 dimer
  PFKFB1 dimer = complex of 2 PFKFB1 (FBP26)
  PFKFB2 dimer = complex of 2 Homologues of PFKFB2
  Homologues of PFKFB2 = any of PFKFB2 (FBP26), PFKFB2 (YLR345W), PFKFB2 (PFK27)
  PFKFB3 dimer = complex of 2 PFKFB3 (FBP26)
  PFKFB4 dimer = complex of 2 Homologues of PFKFB4
  Homologues of PFKFB4 = any of PFKFB4 (FBP26), PFKFB4 (YLR345W), PFKFB4 (PFK27)
Evidence (PubMed): 10095107, 15896703, 7574501, 9464277, 2837207, 3052289
Follows, from another pathway: GPI dimer isomerizes G6P
Followed by: step 2

(2) PFKFKB dimer dephosphorylates fructose 2,6-bisphosphate
Equation: D-Fructose 2,6-bisphosphate + H2O → Pi + Fru(6)P
Compartment: cytosol
Enzyme or catalyst: p-PFKFB1 dimer, fructose-2,6-bisphosphate 2-phosphatase activity (EC 3.1.3.46)
Where:
  p-PFKFB1 dimer = complex of 2 p-S33-PFKFB1 (FBP26)
  p-S33-PFKFB1 (FBP26): with O-phospho-L-serine at 33
Evidence (PubMed): 7574501
Followed by: step 1

Participating genes (3): FBP26, PFK27, YLR345W

Pathway: Regulation of glycolysis by fructose 2,6-bisphosphate metabolism
Reactome R-SCE-9634600; GO: obsolete regulation of glycolytic process through fructose-6-phosphate (GO:1904538)

Part of: Glycolysis

Evidence (PubMed): 7574501